Pathway: Quorum sensing - Candidatus Gullanella endobia
KEGG pathway ged02024
Organism: Candidatus Gullanella endobia (Prokaryotes > Bacteria > Enterobacteria > Gullanella)
Derived from the reference map by orthology, which does not show that the pathway is active here.
Class: Cellular Processes > Cellular community - prokaryotes

## Genes
- hfq (FVIR_GE00265): RNA-binding protein Hfq [K03666]
- trpE (FVIR_GE00154): Anthranilate synthase component 1 [K01657; EC 4.1.3.27]
- trpGD_2 (FVIR_GE00153): Bifunctional protein TrpGD [K01658; EC 4.1.3.27]
- yidC (FVIR_GE00292): Membrane protein insertase YidC [K03217]
- secE (FVIR_GE00039): Protein translocase subunit SecE [K03073]
- secG (FVIR_GE00247): Protein-export membrane protein SecG [K03075]
- secY (FVIR_GE00352): Protein translocase subunit SecY [K03076]
- yajC (FVIR_GE00083): preprotein translocase subunit YajC [K03210]
- secA (FVIR_GE00484): Protein translocase subunit SecA [K03070; EC 7.4.2.8]
- ftsY (FVIR_GE00309): Signal recognition particle receptor FtsY [K03110]
- ffh (FVIR_GE00207): Signal recognition particle protein [K03106; EC 3.6.5.4]
